# Hsph1
Organism: Mus musculus (translated from human by orthology)
Identifier: Q61699
Protein name: Heat shock protein 105 kDa

Regulation collected from pathway and interaction resources:
1. Csnk2a1 (Casein kinase II subunit alpha) inhibits Hsph1 [HPRD, PhosphoPoint, PhosphoSite, SIGNOR, iPTMnet, phosphoELM; PMID 10772927, 12558502]
2. Csnk2a2 (Casein kinase II subunit alpha') inhibits Hsph1 [HPRD, PhosphoPoint, SIGNOR, iPTMnet; PMID 10772927, 12558502]
3. Map3k1 acts on Hsph1 [PhosphoPoint, SPIKE; PMID 14743216, 17145710]
4. Fos (Protein c-Fos) induces transcription of Hsph1 [PAZAR, TRRUST, DoRothEA confidence A; PMID 20188076]
5. Phosphorylation at Ser509 by Csnk2a2 [HPRD, KEA, SIGNOR; PMID 10772927, 12558502]; Csnk2a1 [HPRD, KEA, PhosphoSite, SIGNOR; PMID 10772927, 12558502]
6. Binding partners, no direction known: Cfl1 [HPRD, Lit-BM-17, SPIKE; PMID 14733918, 16713569]; Chd3 [HPRD, SPIKE; PMID 16169070]; Hspa8 [HINT, HPRD, SPIKE; PMID 29568061, 35271311, 9675148, 16189514]; Tuba4a [HPRD, SPIKE; PMID 12749852, 16189514]; Uba1 [HPRD, SPIKE; PMID 14733918, 16713569]